A KEGG organism pathway
Organism: Thauera sinica (Prokaryotes > Bacteria > Betaproteobacteria > Thauera)
Projected from a reference pathway through KEGG orthologs, so not all of it need apply to this organism.

[Reaction sequence 1 (genes listed for only part of it)]
(1) Phenylacetic acid => Phenylacetyl-CoA. ATP + Phenylacetic acid + CoA <=> AMP + Diphosphate + Phenylacetyl-CoA (R02539, EC 6.2.1.30). Catalysed by phenylacetate-CoA ligase: paaF (CCZ27_17915).
(2) Phenylacetyl-CoA => 2-(1,2-Epoxy-1,2-dihydrophenyl)acetyl-CoA. Phenylacetyl-CoA + Oxygen + NADPH + H+ <=> 2-(1,2-Epoxy-1,2-dihydrophenyl)acetyl-CoA + H2O + NADP+ (R09838, EC 1.14.13.149). Catalysed by ring-1,2-phenylacetyl-CoA epoxidase subunit PaaA: CCZ27_17930; ring-1,2-phenylacetyl-CoA epoxidase subunit PaaB: CCZ27_17935; ring-1,2-phenylacetyl-CoA epoxidase subunit PaaC: paaI (CCZ27_17940); ring-1,2-phenylacetyl-CoA epoxidase subunit PaaD: paaJ (CCZ27_17945); ring-1,2-phenylacetyl-CoA epoxidase subunit PaaE: CCZ27_17950.
(3) 2-(1,2-Epoxy-1,2-dihydrophenyl)acetyl-CoA <=> 2-Oxepin-2(3H)-ylideneacetyl-CoA (R09837, EC 5.3.3.18). Catalysed by 2-(1,2-epoxy-1,2-dihydrophenyl)acetyl-CoA isomerase: CCZ27_01245, CCZ27_16210, CCZ27_17900.
(4) 2-Oxepin-2(3H)-ylideneacetyl-CoA => 3-Oxo-5,6-dehydrosuberyl-CoA semialdehyde. Reaction R09836. No gene is listed for this step.
(5) 3-Oxo-5,6-dehydrosuberyl-CoA semialdehyde => 3-Oxo-5,6-dehydrosuberyl-CoA. Reaction R09820. No gene is listed for this step.
(6) 3-Oxo-5,6-dehydrosuberyl-CoA => 5-Carboxy-2-pentenoyl-CoA. 3-Oxo-5,6-dehydrosuberyl-CoA + CoA <=> 5-Carboxy-2-pentenoyl-CoA + Acetyl-CoA (R09839, EC 2.3.1.223). Catalysed by 2-(1,2-epoxy-1,2-dihydrophenyl)acetyl-CoA isomerase: CCZ27_01245, CCZ27_16210, CCZ27_17900.
(7) 5-Carboxy-2-pentenoyl-CoA => (3S)-3-Hydroxyadipyl-CoA. 5-Carboxy-2-pentenoyl-CoA + H2O <=> (3S)-3-Hydroxyadipyl-CoA (R06942, EC 4.2.1.17). Catalysed by enoyl-CoA hydratase: CCZ27_00695.
(8) (3S)-3-Hydroxyadipyl-CoA => 3-Oxoadipyl-CoA. (3S)-3-Hydroxyadipyl-CoA + NAD+ <=> 3-Oxoadipyl-CoA + NADH + H+ (R06941, EC 1.1.1.157). Catalysed by 3-hydroxybutyryl-CoA dehydrogenase: CCZ27_04325, paaC (CCZ27_17905).
(9) 3-Oxoadipyl-CoA => Succinyl-CoA. Reaction R00829. No gene is listed for this step.

[Further reactions]
  trans-3-Hydroxycinnamate => trans-2,3-Dihydroxycinnamate. trans-3-Hydroxycinnamate + Oxygen + NADH + H+ <=> trans-2,3-Dihydroxycinnamate + H2O + NAD+ (R06787, EC 1.14.13.127). Catalysed by 3-(3-hydroxy-phenyl)propionate hydroxylase: CCZ27_14750, CCZ27_16600, CCZ27_17080.
  trans-2,3-Dihydroxycinnamate => 2-Hydroxy-6-ketononatrienedioate. trans-2,3-Dihydroxycinnamate + Oxygen <=> 2-Hydroxy-6-ketononatrienedioate (R06788, EC 1.13.11.16). Catalysed by 2,3-dihydroxyphenylpropionate 1,2-dioxygenase: mhpB (CCZ27_14745).
  2-Hydroxy-6-ketononatrienedioate => 2-Hydroxy-2,4-pentadienoate. 2-Hydroxy-6-ketononatrienedioate + H2O <=> 2-Hydroxy-2,4-pentadienoate + Fumarate (R06789, EC 3.7.1.14). Catalysed by 2-hydroxy-6-oxonona-2,4-dienedioate hydrolase: bphD (CCZ27_00530), CCZ27_14715, CCZ27_16010.
  3-(2,3-Dihydroxyphenyl)propanoate => 2-Hydroxy-6-oxonona-2,4-diene-1,9-dioate. 3-(2,3-Dihydroxyphenyl)propanoate + Oxygen <=> 2-Hydroxy-6-oxonona-2,4-diene-1,9-dioate (R04376, EC 1.13.11.16). Catalysed by 2,3-dihydroxyphenylpropionate 1,2-dioxygenase: mhpB.
  2-Hydroxy-6-oxonona-2,4-diene-1,9-dioate => Succinate + 2-Hydroxy-2,4-pentadienoate. 2-Hydroxy-2,4-pentadienoate + Succinate <=> 2-Hydroxy-6-oxonona-2,4-diene-1,9-dioate + H2O (R02603, EC 3.7.1.14). Catalysed by 2-hydroxy-6-oxonona-2,4-dienedioate hydrolase: bphD, CCZ27_14715, CCZ27_16010.
  3-(3-Hydroxyphenyl)propanoic acid => 3-(2,3-Dihydroxyphenyl)propanoate. 3-(3-Hydroxyphenyl)propanoic acid + Oxygen + NADH + H+ <=> 3-(2,3-Dihydroxyphenyl)propanoate + H2O + NAD+ (R06786, EC 1.14.13.127). Catalysed by 3-(3-hydroxy-phenyl)propionate hydroxylase: CCZ27_14750, CCZ27_16600, CCZ27_17080.
  Phenylacetyl-CoA => Phenylacetic acid. Phenylacetyl-CoA + H2O <=> Phenylacetic acid + CoA (R09840, EC 3.1.2.-). Catalysed by acyl-CoA thioesterase: paaD (CCZ27_15915), paaD (CCZ27_17910).
  Phenylpyruvate <=> L-Phenylalanine. L-Phenylalanine + 2-Oxoglutarate <=> Phenylpyruvate + L-Glutamate (R00694, EC 2.6.1.57, 2.6.1.9). Catalysed by histidinol-phosphate aminotransferase: CCZ27_00830, CCZ27_04730; aromatic-amino-acid transaminase: CCZ27_07145.
  D-Phenylalanine => Phenylpyruvate. D-Phenylalanine + H2O + Quinone <=> Phenylpyruvate + Ammonia + Hydroquinone (R01374, EC 1.4.5.1). Catalysed by D-amino-acid dehydrogenase: CCZ27_02410.
  Phenylpyruvate => 2-Hydroxyphenylacetate. Phenylpyruvate + Oxygen <=> 2-Hydroxyphenylacetate + CO2 (R01372, EC 1.13.11.27). Catalysed by 4-hydroxyphenylpyruvate dioxygenase: hppD (CCZ27_06665).
  Phenylacetaldehyde <=> Phenylacetic acid. Phenylacetaldehyde + NAD+ + H2O <=> Phenylacetic acid + NADH + H+ (R02536, EC 1.2.1.39). Catalysed by phenylacetaldehyde dehydrogenase: CCZ27_00415, CCZ27_01440.
  D-Phenylalanine <=> Phenylpyruvate. D-Phenylalanine + 2-Oxoglutarate <=> Phenylpyruvate + D-Glutamate (R01582, EC 2.6.1.21). Catalysed by D-alanine transaminase: CCZ27_21260.
  2-Phenylacetamide => Phenylacetic acid. 2-Phenylacetamide + H2O <=> Phenylacetic acid + Ammonia (R02540, EC 3.5.1.4). Catalysed by amidase: CCZ27_20545, CCZ27_20815.

The pathway described above: Phenylalanine metabolism - Thauera sinica
KEGG pathway thk00360
Class: Metabolism > Amino acid metabolism
